Polyketide sugar unit biosynthesis - Thermococcus piezophilus
KEGG pathway tpie00523
Organism: Thermococcus piezophilus (Prokaryotes > Archaea > Methanobacteriota > Thermococcus)
The steps and any description are KEGG's general ones. This genome's genes are matched to them by orthology.
Class: Metabolism > Metabolism of terpenoids and polyketides

## dTDP-L-Rha biosynthesis, Glc-1P => dTDP-L-Rha (module M00793, complete in this genome)
1. D-Glucose 1-phosphate => dTDP-glucose. dTTP + D-Glucose 1-phosphate <=> Diphosphate + dTDP-glucose (R02328, EC 2.7.7.24). Catalysed by glucose-1-phosphate thymidylyltransferase: A7C91_02875, A7C91_02895; UDP-N-acetylglucosamine diphosphorylase / glucose-1-phosphate thymidylyltransferase / UDP-N-acetylgalactosamine diphosphorylase / glucosamine-1-phosphate N-acetyltransferase / galactosamine-1-phosphate N-acetyltransferase: A7C91_07810.
2. dTDP-glucose => dTDP-4-oxo-6-deoxy-D-glucose. dTDP-glucose <=> dTDP-4-oxo-6-deoxy-D-glucose + H2O (R06513, EC 4.2.1.46). Catalysed by dTDP-glucose 4,6-dehydratase: A7C91_02870.
3. dTDP-4-oxo-6-deoxy-D-glucose <=> dTDP-4-dehydro-beta-L-rhamnose (R06514, EC 5.1.3.13). Catalysed by dTDP-4-dehydrorhamnose 3,5-epimerase: A7C91_02860.
4. dTDP-4-dehydro-beta-L-rhamnose => dTDP-L-rhamnose. dTDP-L-rhamnose + NADP+ <=> dTDP-4-dehydro-beta-L-rhamnose + NADPH + H+ (R02777, EC 1.1.1.133). Catalysed by dTDP-4-dehydrorhamnose reductase: A7C91_02855.

## Modules complete in this genome
* dTDP-L-Rha biosynthesis, Glc-1P => dTDP-L-Rha (M00793)
